# Ribosome - Candidatus Westeberhardia cardiocondylae
KEGG pathway wca03010
Organism: Candidatus Westeberhardia cardiocondylae (Prokaryotes > Bacteria > Enterobacteria > Westeberhardia)
The steps and any description are KEGG's general ones. This genome's genes are matched to them by orthology.
Only part of this genome's gene assignments is listed here.
Class: Genetic Information Processing > Translation

Genes
rrl (WEOB_045): 23S ribosomal RNA [K01980]
rplJ (WEOB_118): large subunit ribosomal protein L10 [K02864]
rplK (WEOB_117): large subunit ribosomal protein L11 [K02867]
rplM (WEOB_028): 50S ribosomal protein L13 [K02871]
rplN (WEOB_091): large subunit ribosomal protein L14 [K02874]
rplO (WEOB_100): large subunit ribosomal protein L15 [K02876]
rplP (WEOB_088): large subunit ribosomal protein L16 [K02878]
rplQ (WEOB_107): large subunit ribosomal protein L17 [K02879]
rplR (WEOB_097): large subunit ribosomal protein L18 [K02881]
rplB (WEOB_084): large subunit ribosomal protein L2 [K02886]
rplT (WEOB_284): large subunit ribosomal protein L20 [K02887]
rplU (WEOB_190): large subunit ribosomal protein L21 [K02888]
rplV (WEOB_086): large subunit ribosomal protein L22 [K02890]
rplW (WEOB_083): large subunit ribosomal protein L23 [K02892]
rplX (WEOB_092): large subunit ribosomal protein L24 [K02895]
rplY (WEOB_333): large subunit ribosomal protein L25 [K02897]
rpmA (WEOB_191): large subunit ribosomal protein L27 [K02899]
rpmB (WEOB_048): large subunit ribosomal protein L28 [K02902]
rpmC (WEOB_089): large subunit ribosomal protein L29 [K02904]
rplC (WEOB_081): large subunit ribosomal protein L3 [K02906]
rpmD (WEOB_099): large subunit ribosomal protein L30 [K02907]
rpmE (WEOB_149): large subunit ribosomal protein L31 [K02909]
rpmF (WEOB_231): large subunit ribosomal protein L32 [K02911]
rpmG (WEOB_049): large subunit ribosomal protein L33 [K02913]
rpmH (WEOB_305): large subunit ribosomal protein L34 [K02914]
rpmI (WEOB_285): large subunit ribosomal protein L35 [K02916]
rpmJ (WEOB_102): large subunit ribosomal protein L36 [K02919]
rplD (WEOB_082): large subunit ribosomal protein L4 [K02926]
rplE (WEOB_093): large subunit ribosomal protein L5 [K02931]
rplL (WEOB_119): large subunit ribosomal protein L7/L12 [K02935]
rplI (WEOB_188): large subunit ribosomal protein L9 [K02939]
rpsA (WEOB_242): small subunit ribosomal protein S1 [K02945]
rpsK (WEOB_104): small subunit ribosomal protein S11 [K02948]
rpsL (WEOB_111): small subunit ribosomal protein S12 [K02950]
rpsM (WEOB_103): small subunit ribosomal protein S13 [K02952]
rpsN (WEOB_094): small subunit ribosomal protein S14 [K02954]
rpsO (WEOB_204): small subunit ribosomal protein S15 [K02956]
rpsP (WEOB_343): small subunit ribosomal protein S16 [K02959]
rpsQ (WEOB_090): small subunit ribosomal protein S17 [K02961]
rpsR (WEOB_187): small subunit ribosomal protein S18 [K02963]
rpsS (WEOB_085): small subunit ribosomal protein S19 [K02965]
rpsB (WEOB_352): small subunit ribosomal protein S2 [K02967]
rpsT (WEOB_412): small subunit ribosomal protein S20 [K02968]
rpsU (WEOB_076): small subunit ribosomal protein S21 [K02970]
rpsC (WEOB_087): small subunit ribosomal protein S3 [K02982]
rpsD (WEOB_105): small subunit ribosomal protein S4 [K02986]
rpsE (WEOB_098): small subunit ribosomal protein S5 [K02988]
rpsF (WEOB_186): small subunit ribosomal protein S6 [K02990]
rpsG (WEOB_112): small subunit ribosomal protein S7 [K02992]
rpsH (WEOB_095): small subunit ribosomal protein S8 [K02994]
rpsI (WEOB_027): small subunit ribosomal protein S9 [K02996]
